DNA damage response > homologous recombination repair (HR) > DNA resection MRE11-RAD50-NBS1 (MRN) complex > component NBS1
Oryza sativa Kitaake, MapMan bin assignment (PLAZA 5.0)

Identifier: 14.3.3.3
Parent bin: DNA damage response > homologous recombination repair (HR) > DNA resection MRE11-RAD50-NBS1 (MRN) complex

Genes assigned to this bin (1):
- OsKitaake10g138500
